# Lipid metabolism > lipid degradation > fatty acid degradation > alternative beta-oxidation

Organism: Capsicum annuum
Source: MapMan bin assignment (PLAZA 5.0)

Lipid metabolism > lipid degradation > fatty acid degradation > alternative beta-oxidation > monofunctional enoyl-CoA hydratase (1):
- CAN.G401.3

Lipid metabolism > lipid degradation > fatty acid degradation > alternative beta-oxidation > monofunctionial hydroxyacyl-CoA dehydrogenase (1):
CAN.G449.73

Identifier: 5.7.3.3
Parent bin: Lipid metabolism > lipid degradation > fatty acid degradation
Child terms with annotated genes: Lipid metabolism > lipid degradation > fatty acid degradation > alternative beta-oxidation > monofunctional enoyl-CoA hydratase (1); Lipid metabolism > lipid degradation > fatty acid degradation > alternative beta-oxidation > monofunctionial hydroxyacyl-CoA dehydrogenase (1)
